One subsystem of Path2Models BMID000000142524, a genome-scale metabolic model of Erwinia pyrifoliae (strain DSM 12163 / CIP 106111 / Ep16/96): 18 reactions and 16 genes.
The model assigns no subsystems; reactions are grouped by the KEGG pathway of their KEGG reaction, so a group may be only a fragment of its pathway. Arrows are two-way because the pipeline did not curate directions.

- D-fructofuranose 1,6-bisphosphate(4-) ⇌ D-glyceraldehyde 3-phosphate + glycerone phosphate in the intracellular. D-fructose-1,6-bisphosphate D-glyceraldehyde-3-phosphate-lyase (glycerone-phosphate-forming) (EC 4.1.2.13), encoded by EPYR_03204.
- H(+) + NADH(2-) + 3-phosphonato-D-glyceroyl phosphate(4-) ⇌ D-glyceraldehyde 3-phosphate + NAD(+) + phosphate in the intracellular. D-glyceraldehyde-3-phosphate:NAD+ oxidoreductase (phosphorylating) (EC 1.2.1.12, 1.2.1.13, 1.2.1.59), encoded by EPYR_01755.
- glycerone phosphate ⇌ D-glyceraldehyde 3-phosphate in the intracellular. D-glyceraldehyde-3-phosphate aldose-ketose-isomerase (EC 5.3.1.1), encoded by EPYR_00130.
- sedoheptulose 7-phosphate(2-) + D-glyceraldehyde 3-phosphate ⇌ D-xylulose 5-phosphate(2-) + D-ribose 5-phosphate in the intracellular. Sedoheptulose-7-phosphate:D-glyceraldehyde-3-phosphate glycolaldehyde transferase (EC 2.2.1.1), encoded by EPYR_01202 or EPYR_03207.
- D-xylulose 5-phosphate(2-) ⇌ D-ribulose 5-phosphate(2-) in the intracellular. D-Ribulose-5-phosphate 3-epimerase (EC 5.1.3.1), encoded by EPYR_03670.
- H(+) + D-ribulose 1,5-bisphosphate(4-) + ADP ⇌ D-ribulose 5-phosphate(2-) + ATP in the intracellular. ATP:D-ribulose-5-phosphate 1-phosphotransferase (EC 2.7.1.19), encoded by EPYR_03657.
- D-xylulose 5-phosphate(2-) + D-erythrose 4-phosphate(2-) ⇌ D-glyceraldehyde 3-phosphate + beta-D-fructofuranose 6-phosphate(2-) in the intracellular. D-Fructose 6-phosphate:D-glyceraldehyde-3-phosphate glycolaldehyde transferase (EC 2.2.1.1), encoded by EPYR_01202 or EPYR_03207.
- H(+) + 3-phosphonato-D-glyceroyl phosphate(4-) + NADPH ⇌ NADP(+) + D-glyceraldehyde 3-phosphate + phosphate in the intracellular. D-glyceraldehyde-3-phosphate:NADP+ oxidoreductase (phosphorylating) (EC 1.2.1.13, 1.2.1.59), encoded by EPYR_01755.
- H(+) + oxaloacetate + NADPH ⇌ NADP(+) + (S)-malate in the intracellular. (S)-malate:NADP+ oxidoreductase (EC 1.1.1.299, 1.1.1.82), encoded by EPYR_00318.
- H(+) + NADH(2-) + oxaloacetate ⇌ NAD(+) + (S)-malate in the intracellular. (S)-malate:NAD+ oxidoreductase (EC 1.1.1.299, 1.1.1.37, 1.1.1.38), encoded by EPYR_00318.
- NAD(+) + (S)-malate ⇌ NADH(2-) + CO(2) + pyruvate in the intracellular. (S)-malate:NAD+ oxidoreductase (decarboxylating) (EC 1.1.1.38, 1.1.1.39, 1.1.1.40, 4.1.1.3), encoded by EPYR_01448.
- CO(2) + ADP + phosphoenolpyruvate ⇌ ATP + oxaloacetate in the intracellular. ATP:oxaloacetate carboxy-lyase (transphosphorylating;phosphoenolpyruvate-forming) (EC 4.1.1.49), encoded by EPYR_03686 or EPYR_00164.
- H(+) + oxaloacetate + phosphate ⇌ CO(2) + H2O + phosphoenolpyruvate in the intracellular. phosphate:oxaloacetate carboxy-lyase (adding phosphate;phosphoenolpyruvate-forming) (EC 4.1.1.31), encoded by EPYR_00164 or EPYR_03686.
- oxaloacetate + L-glutamate ⇌ 2-oxoglutarate + L-aspartate(1-) in the intracellular. L-Aspartate:2-oxoglutarate aminotransferase (EC 2.6.1.1), encoded by EPYR_01341.
- pyruvate + L-glutamate ⇌ 2-oxoglutarate + L-alanine zwitterion in the intracellular. L-Alanine:2-oxoglutarate aminotransferase (EC 2.6.1.2), encoded by EPYR_01341.
- H2O + D-fructofuranose 1,6-bisphosphate(4-) ⇌ beta-D-fructofuranose 6-phosphate(2-) + phosphate in the intracellular. D-Fructose-1,6-bisphosphate 1-phosphohydrolase (EC 3.1.3.11), encoded by EPYR_00136 or EPYR_00551 or EPYR_00112.
- D-erythrose 4-phosphate(2-) + glycerone phosphate ⇌ sedoheptulose 1,7-bisphosphate(4-) in the intracellular. Sedoheptulose 1,7-bisphosphate D-glyceraldehyde-3-phosphate-lyase (EC 4.1.2.-, 4.1.2.13), encoded by EPYR_03204.
- 3-phosphonato-D-glyceroyl phosphate(4-) + ADP ⇌ 3-phospho-D-glycerate + ATP in the intracellular. ATP:3-phospho-D-glycerate 1-phosphotransferase (EC 2.7.2.3), encoded by EPYR_03205.

Genes: EPYR_03204, EPYR_01755, EPYR_00130, EPYR_00136, EPYR_00551, EPYR_00112, EPYR_03205, EPYR_03686, EPYR_00164, EPYR_00318, EPYR_01202, EPYR_03207, EPYR_03670, EPYR_01341, EPYR_01448, EPYR_03657

Subsystem: Carbon fixation in photosynthetic organisms